A KEGG organism pathway
Organism: Oceanobacillus oncorhynchi (Prokaryotes > Bacteria > Bacilli > Oceanobacillus)
The steps and any description are KEGG's general ones. This genome's genes are matched to them by orthology.

[Interactions and regulation (reference wiring, genes placed by orthology)]
NP440_10835 [luxS] is linked to R-THMF (relation type not given).

[Genes]
NP440_10835: S-ribosylhomocysteine lyase [K07173; EC 4.4.1.21]
hfq (NP440_14455): RNA chaperone Hfq [K03666]
trpE (NP440_05005): anthranilate synthase component I [K01657; EC 4.1.3.27]
NP440_05000: aminodeoxychorismate/anthranilate synthase component II [K01658; EC 4.1.3.27]
NP440_06595: aminodeoxychorismate/anthranilate synthase component II [K01658; EC 4.1.3.27]
NP440_17415: N-acyl homoserine lactonase family protein [K13075; EC 3.1.1.81]
NP440_13050: long-chain-fatty-acid--CoA ligase [K01897; EC 6.2.1.3]
ribD (NP440_02215): bifunctional diaminohydroxyphosphoribosylaminopyrimidine deaminase/5-amino-6-(5-phosphoribosylamino)uracil reductase RibD [K11752; EC 3.5.4.26, 1.1.1.193]
NP440_00095: DMT family transporter [K09936]
NP440_10400: ABC transporter substrate-binding protein [K02035]
NP440_18295: oligopeptide ABC transporter substrate-binding protein [K02035]
NP440_20975: ABC transporter substrate-binding protein [K02035]
NP440_22250: glutathione ABC transporter substrate-binding protein [K02035]
NP440_10395: ABC transporter permease [K02033]
NP440_18305: ABC transporter permease [K02033]
NP440_19445: ABC transporter permease [K02033]
NP440_22235: ABC transporter permease [K02033]
NP440_05940: ABC transporter permease [K02033]
NP440_10390: ABC transporter permease [K02034]
NP440_18300: ABC transporter permease [K02034]
NP440_19440: ABC transporter permease [K02034]
NP440_22230: ABC transporter permease [K02034]
NP440_05945: ABC transporter permease [K02034]
NP440_10385: ABC transporter ATP-binding protein [K02031]
NP440_18315: ABC transporter ATP-binding protein [K02031]
NP440_19455: ABC transporter ATP-binding protein [K02031]
NP440_22240: ABC transporter ATP-binding protein [K02031]
NP440_05925: ABC transporter ATP-binding protein [K02031]
NP440_10380: ABC transporter ATP-binding protein [K02032]
NP440_18310: ATP-binding cassette domain-containing protein [K02032]
NP440_19450: dipeptide ABC transporter ATP-binding protein [K02032]
NP440_20085: ATP-binding cassette domain-containing protein [K02032]
NP440_22245: dipeptide ABC transporter ATP-binding protein [K02032]
NP440_05930: dipeptide ABC transporter ATP-binding protein [K02032]
NP440_21455: tagatose 1,6-diphosphate aldolase [K01635; EC 4.1.2.40]
yidC (NP440_22405): membrane protein insertase YidC [K03217]
yidC (NP440_06010): membrane protein insertase YidC [K03217]
secDF (NP440_12685): protein translocase subunit SecDF [K12257]
secE (NP440_00590): preprotein translocase subunit SecE [K03073]
secG (NP440_17460): preprotein translocase subunit SecG [K03075]
secY (NP440_00805): preprotein translocase subunit SecY [K03076]
yajC (NP440_12705): preprotein translocase subunit YajC [K03210]
secA (NP440_17790): preprotein translocase subunit SecA [K03070; EC 7.4.2.8]
ftsY (NP440_14965): signal recognition particle-docking protein FtsY [K03110]
ffh (NP440_14955): signal recognition particle protein [K03106; EC 3.6.5.4]
NP440_17880: response regulator transcription factor [K07692]
spo0A (NP440_13765): sporulation transcription factor Spo0A [K07699]

Name of this pathway: Quorum sensing - Oceanobacillus oncorhynchi
KEGG pathway oon02024
Class: Cellular Processes > Cellular community - prokaryotes
